Glutathione metabolism - Corynebacterium pyruviciproducens
KEGG pathway cpyr00480
Organism: Corynebacterium pyruviciproducens (Prokaryotes > Bacteria > Actinomycetota > Corynebacterium)
Genes are placed on KEGG's reference pathway by orthology. The organism may not use every step.
Class: Metabolism > Metabolism of other amino acids

## Reactions
  L-Glutamate => gamma-L-Glutamyl-L-cysteine. ATP + L-Glutamate + L-Cysteine <=> ADP + Orthophosphate + gamma-L-Glutamyl-L-cysteine (R00894, EC 6.3.2.2). Catalysed by glutamate---cysteine ligase / carboxylate-amine ligase: CYJ47_00930.
  5-Oxoproline => L-Glutamate. ATP + 5-Oxoproline + 2 H2O <=> ADP + Orthophosphate + L-Glutamate (R00251, EC 3.5.2.9). Catalysed by 5-oxoprolinase (ATP-hydrolysing) subunit A: CYJ47_08175.
  Cys-Gly => Glycine + L-Cysteine. Cys-Gly + H2O <=> L-Cysteine + Glycine (R00899, EC 3.4.11.1, 3.4.11.2). Catalysed by leucyl aminopeptidase: CYJ47_03950; aminopeptidase N: pepN (CYJ47_05880).
  R-S-Cysteinylglycine => S-Substituted L-cysteine + Glycine. R-S-Cysteinylglycine + H2O <=> S-Substituted L-cysteine + Glycine (R04951, EC 3.4.11.1, 3.4.11.2). Catalysed by leucyl aminopeptidase: CYJ47_03950; aminopeptidase N: pepN.
  NADP+ => NADPH. Isocitrate + NADP+ <=> 2-Oxoglutarate + CO2 + NADPH + H+ (R00267, EC 1.1.1.42). Catalysed by isocitrate dehydrogenase: CYJ47_09505.
  NADP+ => NADPH. 6-Phospho-D-gluconate + NADP+ <=> D-Ribulose 5-phosphate + CO2 + NADPH + H+ (R01528, EC 1.1.1.44). Catalysed by 6-phosphogluconate dehydrogenase: gndA (CYJ47_06295).
  NADP+ => NADPH. beta-D-Glucose 6-phosphate + NADP+ <=> D-Glucono-1,5-lactone 6-phosphate + NADPH + H+ (R02736, EC 1.1.1.363, 1.1.1.49). Catalysed by glucose-6-phosphate 1-dehydrogenase: zwf (CYJ47_05765).
